Organism: Cucumis sativus
Source: MapMan bin assignment (MapMan store resource 536)

Genes assigned to this bin (1):
- csav3_7g032910

MapMan bin: Cell division > cytokinesis > phragmoplast disassembly > Katanin ATP-dependent microtubule severing complex > catalytic component KTN1
Identifier: 13.4.4.2.1
Parent bin: Cell division > cytokinesis > phragmoplast disassembly > Katanin ATP-dependent microtubule severing complex
